phaeogem Laminaria digitata MALE: nitric oxide biosynthesis II (mammals)
Organism: Laminaria digitata
3 reactions and 19 genes.

1. N-(L-Argininosuccinate) arginie-lyase (ARGSUCCINLYA-RXN)
   L-arginino-succinate <-> L-arginine + fumarate  (cytosol)
   Genes: (L_digitata_M_contig131320_1_1 and L_digitata_M_contig97349_1_1 and L_digitata_M_contig67924_1_1 and L_digitata_M_contig139396_1_1 and L_digitata_M_contig51039_1_1 and L_digitata_M_contig91643_2_1 and L_digitata_M_contig40572_1_1 and L_digitata_M_contig140913_1_1 and L_digitata_M_contig69713_1_2 and L_digitata_M_contig71458_2_1 and L_digitata_M_contig51039_2_1) or (L_digitata_M_contig51039_2_1) or (L_digitata_M_contig69713_1_2 and L_digitata_M_contig40572_1_1) or (L_digitata_M_contig51039_2_1 and L_digitata_M_contig51039_1_1) or (L_digitata_M_contig67924_1_1 and L_digitata_M_contig131320_1_1) or (L_digitata_M_contig67924_1_1 and L_digitata_M_contig139396_1_1 and L_digitata_M_contig91643_2_1 and L_digitata_M_contig140913_1_1 and L_digitata_M_contig97349_1_1 and L_digitata_M_contig71458_2_1 and L_digitata_M_contig131320_1_1) or (L_digitata_M_contig139396_1_1) or (L_digitata_M_contig69713_1_2) or (L_digitata_M_contig69713_1_2 and L_digitata_M_contig40572_1_1 and L_digitata_M_contig51039_2_1 and L_digitata_M_contig51039_1_1)

2. L-Arginine,NADPH:oxygen oxidoreductase (nitric-oxide-forming) (NITRIC-OXIDE-SYNTHASE-RXN)
   2 L-arginine + 3 NADPH + H+ + 4 dioxygen -> 2 L-citrulline + 2 nitric oxide + 3 NADP+ + 4 H2O  (cytosol)
   Genes: L_digitata_M_contig29121_1_1 and L_digitata_M_contig6028_1_1 and L_digitata_M_contig52050_1_1

3. L-Citrulline:L-aspartate ligase (AMP-forming) (ARGSUCCINSYN-RXN)
   L-aspartate + L-citrulline + ATP -> H+ + L-arginino-succinate + diphosphate + AMP  (cytosol)
   Genes: (L_digitata_M_contig85327_1_1 and L_digitata_M_contig114837_1_1 and L_digitata_M_contig133757_1_1 and L_digitata_M_contig37879_2_1 and L_digitata_M_contig152630_1_1) or (L_digitata_M_contig133757_1_1 and L_digitata_M_contig85327_1_1 and L_digitata_M_contig152630_1_1) or (L_digitata_M_contig37879_2_1) or (L_digitata_M_contig114837_1_1) or (L_digitata_M_contig85327_1_1 and L_digitata_M_contig133757_1_1 and L_digitata_M_contig114837_1_1 and L_digitata_M_contig152630_1_1)

Genes: L_digitata_M_contig131320_1_1, L_digitata_M_contig97349_1_1, L_digitata_M_contig67924_1_1, L_digitata_M_contig139396_1_1, L_digitata_M_contig51039_1_1, L_digitata_M_contig91643_2_1, L_digitata_M_contig40572_1_1, L_digitata_M_contig140913_1_1, L_digitata_M_contig69713_1_2, L_digitata_M_contig71458_2_1, L_digitata_M_contig51039_2_1, L_digitata_M_contig85327_1_1, L_digitata_M_contig114837_1_1, L_digitata_M_contig133757_1_1, L_digitata_M_contig37879_2_1, L_digitata_M_contig152630_1_1, L_digitata_M_contig29121_1_1, L_digitata_M_contig6028_1_1, L_digitata_M_contig52050_1_1